A KEGG organism pathway
Organism: Methanothrix thermoacetophila (Prokaryotes > Archaea > Methanobacteriota > Methanothrix)
Projected from a reference pathway through KEGG orthologs, so not all of it need apply to this organism.

Reactions:
  Selenohomocysteine => L-Selenomethionine. Selenohomocysteine + 5-Methyltetrahydropteroyltri-L-glutamate <=> L-Selenomethionine + Tetrahydropteroyltri-L-glutamate (R09365, EC 2.1.1.14). Catalysed by 5-methyltetrahydropteroyltriglutamate--homocysteine methyltransferase: Mthe_1586.
  L-Selenomethionine => Selenomethionyl-tRNA(Met). ATP + L-Selenomethionine + tRNA(Met) <=> AMP + Diphosphate + Selenomethionyl-tRNA(Met) (R04773, EC 6.1.1.10). Catalysed by methionyl-tRNA synthetase: Mthe_0888.
  Selenite => Hydrogen selenide. Hydrogen selenide + 3 NADP+ + 3 H2O <=> Selenite + 3 NADPH + 5 H+ (R03596, EC 1.8.1.9). Catalysed by thioredoxin reductase (NADPH): Mthe_1150.
  Methylselenic acid => Methaneselenol. 2 NADPH + 2 H+ + Methylselenic acid <=> 2 NADP+ + 2 H2O + Methaneselenol (R09372, EC 1.8.1.9). Catalysed by thioredoxin reductase (NADPH): Mthe_1150.

Name of this pathway: Selenocompound metabolism - Methanothrix thermoacetophila
KEGG pathway mtp00450
Class: Metabolism > Metabolism of other amino acids
